Pathway: Phagosome - Drosophila ananassae
KEGG pathway dan04145
Organism: Drosophila ananassae (Eukaryotes > Animals > Insects > Diptera)
The steps and any description are KEGG's general ones. This genome's genes are matched to them by orthology.
Class: Cellular Processes > Transport and catabolism

Phagocytosis is the process of taking in relatively large particles by a cell, and is a central mechanism in the tissue remodeling, inflammation, and defense against infectious agents. A phagosome is formed when the specific receptors on the phagocyte surface recognize ligands on the particle surface. After formation, nascent phagosomes progressively acquire digestive characteristics. This maturation of phagosomes involves regulated interaction with the other membrane organelles, including recycling endosomes, late endosomes and lysosomes. The fusion of phagosomes and lysosomes releases toxic products that kill most bacteria and degrade them into fragments. However, some bacteria have strategies to escape the bactericidal mechanisms associated with phagocytosis and survive within host phagocytes.

## Interactions and regulation (reference wiring, genes placed by orthology)
Key: -> activation, -| inhibition, => induced expression, =| repressed expression, --- binding, -+- dissociation, ..> indirect effect, -/- lost interaction, ... state change.
6498093 [RAB5B] --- Pi3K59F
the complex of Dhc64C group (Dhc64C, btv, Dlic, 6503154 [DYNC1I]) + 6499820 [RAB7A] --- the complex of alphaTub85E group (alphaTub85E, alphaTub84B, alphaTub67C, 6499546 [TUBA]) + betaTub65B group (betaTub65B, betaTub60D, betaTub56D, betaTub97EF, betaTub85D)
alphaTub85E group --- betaTub65B group

## Genes
Syx7 (6493742): syntaxin-7 [K08488]
6493807: actin, larval muscle [K05692]
6495063: actin-57B [K05692]
6496662: actin-42A [K05692]
6500386: actin-87E [K05692]
6501076: actin, indirect flight muscle [K05692]
6504746: actin-5C [K05692]
Sec22 (6504775): vesicle-trafficking protein SEC22b-B [K08517]
6498093: ras-related protein Rab-5B [K07888, K07889]
Pi3K59F (6495908): phosphatidylinositol 3-kinase catalytic subunit type 3 [K00914; EC 2.7.1.137]
Hrs (6496723): hepatocyte growth factor-regulated tyrosine kinase substrate [K12182]
Vha68-2 (6497042): V-type proton ATPase catalytic subunit A [K02145; EC 7.1.2.2]
Vha68-1 (6498457): V-type proton ATPase catalytic subunit A [K02145; EC 7.1.2.2]
Vha55 (6505649): V-type proton ATPase subunit B [K02147]
Vha44 (6494133): V-type proton ATPase subunit C isoform X4 [K02148]
Vha36-1 (6494007): V-type proton ATPase subunit D 1 [K02149]
Vha36-3 (6504616): probable V-type proton ATPase subunit D 2 [K02149]
Vha26 (6503392): V-type proton ATPase subunit E [K02150]
Vha14-1 (6496218): V-type proton ATPase subunit F 1 [K02151]
Vha13 (6500148): V-type proton ATPase subunit G [K02152]
VhaM9.7-a (6502820): V-type proton ATPase subunit e 2 [K02153]
VhaM9.7-b (6506365): V-type proton ATPase subunit e [K02153]
Vha100-5 (6497391): V-type proton ATPase 116 kDa subunit a [K02154]
Vha100-2 (6500890): V-type proton ATPase 116 kDa subunit a [K02154]
Vha100-4 (6500891): V-type proton ATPase 116 kDa subunit a [K02154]
Vha100-1 (6505932): V-type proton ATPase 116 kDa subunit a isoform X1 [K02154]
VhaAC39-1 (6503867): V-type proton ATPase subunit d 1 [K02146]
VhaSFD (6506995): V-type proton ATPase subunit H isoform X1 [K02144]
Vha16-4 (26514739): V-type proton ATPase 16 kDa proteolipid subunit [K02155]
Vha16-1 (6496644): V-type proton ATPase 16 kDa proteolipid subunit [K02155]
6502421: V-type proton ATPase 16 kDa proteolipid subunit [K02155]
6507889: V-type proton ATPase 16 kDa proteolipid subunit [K02155]
VhaPPA1-1 (6499956): V-type proton ATPase 21 kDa proteolipid subunit [K03661]
6499959: V-type proton ATPase 21 kDa proteolipid subunit [K03661]
VhaAC45 (6494676): V-type proton ATPase subunit S1 [K03662]
6499820: ras-related protein Rab-7a [K07897; EC 3.6.5.2]
Dhc64C (6507342): dynein heavy chain, cytoplasmic isoform X7 [K10413]
btv (6497899): cytoplasmic dynein 2 heavy chain 1 [K10414]
6503154: cytoplasmic dynein 1 intermediate chain isoform X1 [K10415]
Dlic (6505244): cytoplasmic dynein 1 light intermediate chain 1 isoform X2 [K10416]
alphaTub85E (6494393): tubulin alpha-2 chain [K07374]
6499546: tubulin alpha-3 chain [K07374]
alphaTub84B (6500432): tubulin alpha-1 chain [K07374]
alphaTub67C (6507779): tubulin alpha-4 chain [K07374]
betaTub65B (6493823): probable tubulin beta chain CG32396 [K07375]
betaTub60D (6494255): tubulin beta-3 chain [K07375]
betaTub56D (6495454): tubulin beta-1 chain [K07375]
betaTub97EF (6498930): tubulin beta chain isoform X2 [K07375]
betaTub85D (6500548): tubulin beta-2 chain [K07375]
fab1 (6496064): putative 1-phosphatidylinositol 3-phosphate 5-kinase [K00921; EC 2.7.1.150]
Nos (6496893): nitric oxide synthase [K13240; EC 1.14.13.39]
6496558: cathepsin L [K01365; EC 3.4.22.15]
Sec61alpha (6498511): protein transport protein Sec61 subunit alpha [K10956]
Sec61beta (6494199): protein transport protein Sec61 subunit beta [K09481]
Sec61gamma (6503124): protein transport protein Sec61 gamma-2 subunit [K07342]
6501606: calreticulin [K08057]
Cnx99A (6505544): calnexin isoform X1 [K08054]
mys (6503981): integrin beta-PS isoform X1 [K05719]
Tsp (6497767): cartilage oligomeric matrix protein isoform X1 [K04659]
Rac1 (6492943): ras-related protein Rac1 [K04392]
RhoL (6498856): ras-like GTP-binding protein RhoL [K04392]
Mtl (6499091): ras-related C3 botulinum toxin substrate 1 [K04392]
Rac2 (6506427): ras-related protein Rac2 [K04392]
